Secondary metabolism > phenolics > flavonoid biosynthesis > chalcones > chalcone synthase activity > regulatory substrate adaptor of SCF ubiquitin ligase (KFB-CHS)
Solanum lycopersicum, MapMan bin assignment (PLAZA 5.0)

Identifier: 9.2.2.2.1.2
Parent bin: Secondary metabolism > phenolics > flavonoid biosynthesis > chalcones > chalcone synthase activity

Genes assigned to this bin (1):
- LOC101246424 (F-box/kelch-repeat protein At1g23390)
